Organism: Alteromonas genovensis. Proteins placed by automatic annotation (unreviewed entries).

Sub-pathway: ADP-L-glycero-beta-D-manno-heptose from D-glycero-beta-D-manno-heptose 7-phosphate
Step 1 of 4: D-glycero-beta-D-manno-heptose-7-phosphate kinase (EC 2.7.1.167); D-glycero-beta-D-manno-heptose 1-phosphate adenylyltransferase (EC 2.7.7.70). Genes: hldE (GTQ48_01845, A0A6N9TAE7)
  D-glycero-beta-D-manno-heptose 7-phosphate + ATP = D-glycero-beta-D-manno-heptose 1,7-bisphosphate + ADP + H(+) [RHEA:27473]
  D-glycero-beta-D-manno-heptose 1-phosphate + ATP + H(+) = ADP-D-glycero-beta-D-manno-heptose + diphosphate [RHEA:27465]

Pathway: ADP-L-glycero-beta-D-manno-heptose biosynthesis (nucleotide-sugar biosynthesis) in Alteromonas genovensis.
